EMBL GEMs Sphingomonas panacis DCY99: Transport, Inner Membrane
Organism: Sphingomonas panacis DCY99
134 reactions and 50 genes.
The model file names no subsystems; reactions are grouped by the subsystem or pathway that their identifiers have in BiGG, VMH, KEGG or MetaCyc, so a group may be only a fragment of its pathway.

- 2-dodecanoyl-sn-glycerol 3-phosphate [periplasm] => 2-dodecanoyl-sn-glycerol 3-phosphate [cytosol]. 2-Acyl-sn-glycero-3-phosphatidate (n-C12:0) transporter via facilitated diffusion (periplasm), no gene assigned.
- 2-tetradecanoyl-sn-glycerol 3-phosphate [periplasm] => 2-tetradecanoyl-sn-glycerol 3-phosphate [cytosol]. 2-Acyl-sn-glycero-3-phosphatidate (n-C14:0) transporter via facilitated diffusion (periplasm), no gene assigned.
- 2-tetradec-7-enoyl-sn-glycerol 3-phosphate [periplasm] => 2-tetradec-7-enoyl-sn-glycerol 3-phosphate [cytosol]. 2-Acyl-sn-glycero-3-phosphatidate (n-C14:1) transporter via facilitated diffusion (periplasm), no gene assigned.
- 2-hexadecanoyl-sn-glycerol 3-phosphate [periplasm] => 2-hexadecanoyl-sn-glycerol 3-phosphate [cytosol]. 2-Acyl-sn-glycero-3-phosphatidate (n-C16:0) transporter via facilitated diffusion (periplasm), no gene assigned.
- 2-hexadec-9-enoyl-sn-glycerol 3-phosphate [periplasm] => 2-hexadec-9-enoyl-sn-glycerol 3-phosphate [cytosol]. 2-Acyl-sn-glycero-3-phosphatidate (n-C16:1) transporter via facilitated diffusion (periplasm), no gene assigned.
- 2-octadecanoyl-sn-glycerol 3-phosphate [periplasm] => 2-octadecanoyl-sn-glycerol 3-phosphate [cytosol]. 2-Acyl-sn-glycero-3-phosphatidate (n-C18:0) transporter via facilitated diffusion (periplasm), no gene assigned.
- 2-octadec-11-enoyl-sn-glycerol 3-phosphate [periplasm] => 2-octadec-11-enoyl-sn-glycerol 3-phosphate [cytosol]. 2-Acyl-sn-glycero-3-phosphatidate (n-C18:1) transporter via facilitated diffusion (periplasm), no gene assigned.
- 2-Acyl-sn-glycero-3-phosphoethanolamine (n-C12:0) [periplasm] => 2-Acyl-sn-glycero-3-phosphoethanolamine (n-C12:0) [cytosol]. 2-Acyl-sn-glycero-3-phosphoethanolamine (n-C12:0) transporter via facilitated diffusion (periplasm), no gene assigned.
- 2-Acyl-sn-glycero-3-phosphoethanolamine (n-C14:0) [periplasm] => 2-Acyl-sn-glycero-3-phosphoethanolamine (n-C14:0) [cytosol]. 2-Acyl-sn-glycero-3-phosphoethanolamine (n-C14:0) transporter via facilitated diffusion (periplasm), no gene assigned.
- 2-Acyl-sn-glycero-3-phosphoethanolamine (n-C14:1) [periplasm] => 2-Acyl-sn-glycero-3-phosphoethanolamine (n-C14:1) [cytosol]. 2-Acyl-sn-glycero-3-phosphoethanolamine (n-C14:1) transporter via facilitated diffusion (periplasm), no gene assigned.
- 2-Acyl-sn-glycero-3-phosphoethanolamine (n-C16:0) [periplasm] => 2-Acyl-sn-glycero-3-phosphoethanolamine (n-C16:0) [cytosol]. 2-Acyl-sn-glycero-3-phosphoethanolamine (n-C16:0) transporter via facilitated diffusion (periplasm), no gene assigned.
- 2-Acyl-sn-glycero-3-phosphoethanolamine (n-C16:1) [periplasm] => 2-Acyl-sn-glycero-3-phosphoethanolamine (n-C16:1) [cytosol]. 2-Acyl-sn-glycero-3-phosphoethanolamine (n-C16:1) transporter via facilitated diffusion (periplasm), no gene assigned.
- 2-Acyl-sn-glycero-3-phosphoethanolamine (n-C18:0) [periplasm] => 2-Acyl-sn-glycero-3-phosphoethanolamine (n-C18:0) [cytosol]. 2-Acyl-sn-glycero-3-phosphoethanolamine (n-C18:0) transporter via facilitated diffusion (periplasm), no gene assigned.
- 2-Acyl-sn-glycero-3-phosphoethanolamine (n-C18:1) [periplasm] => 2-Acyl-sn-glycero-3-phosphoethanolamine (n-C18:1) [cytosol]. 2-Acyl-sn-glycero-3-phosphoethanolamine (n-C18:1) transporter via facilitated diffusion (periplasm), no gene assigned.
- 2-Acyl-sn-glycero-3-phosphoglycerol (n-C12:0) [periplasm] => 2-Acyl-sn-glycero-3-phosphoglycerol (n-C12:0) [cytosol]. 2-Acyl-sn-glycero-3-phosphoglycerol (n-C12:0) transporter via facilitated diffusion (periplasm), no gene assigned.
- 2-Acyl-sn-glycero-3-phosphoglycerol (n-C14:0) [periplasm] => 2-Acyl-sn-glycero-3-phosphoglycerol (n-C14:0) [cytosol]. 2-Acyl-sn-glycero-3-phosphoglycerol (n-C14:0) transporter via facilitated diffusion (periplasm), no gene assigned.
- 2-Acyl-sn-glycero-3-phosphoglycerol (n-C14:1) [periplasm] => 2-Acyl-sn-glycero-3-phosphoglycerol (n-C14:1) [cytosol]. 2-Acyl-sn-glycero-3-phosphoglycerol (n-C14:1) transporter via facilitated diffusion (periplasm), no gene assigned.
- 2-Acyl-sn-glycero-3-phosphoglycerol (n-C16:0) [periplasm] => 2-Acyl-sn-glycero-3-phosphoglycerol (n-C16:0) [cytosol]. 2-Acyl-sn-glycero-3-phosphoglycerol (n-C16:0) transporter via facilitated diffusion (periplasm), no gene assigned.
- 2-Acyl-sn-glycero-3-phosphoglycerol (n-C16:1) [periplasm] => 2-Acyl-sn-glycero-3-phosphoglycerol (n-C16:1) [cytosol]. 2-Acyl-sn-glycero-3-phosphoglycerol (n-C16:1) transporter via facilitated diffusion (periplasm), no gene assigned.
- 2-Acyl-sn-glycero-3-phosphoglycerol (n-C18:0) [periplasm] => 2-Acyl-sn-glycero-3-phosphoglycerol (n-C18:0) [cytosol]. 2-Acyl-sn-glycero-3-phosphoglycerol (n-C18:0) transporter via facilitated diffusion (periplasm), no gene assigned.
- 2-Acyl-sn-glycero-3-phosphoglycerol (n-C18:1) [periplasm] => 2-Acyl-sn-glycero-3-phosphoglycerol (n-C18:1) [cytosol]. 2-Acyl-sn-glycero-3-phosphoglycerol (n-C18:1) transporter via facilitated diffusion (periplasm), no gene assigned.
- H+ [periplasm] + 3,4-Dihydroxybenzoate [periplasm] <=> H+ [cytosol] + 3,4-Dihydroxybenzoate [cytosol]. 3,4DHBZ1t LPAREN pp RPAREN, no gene assigned.
- 3,4-Dihydroxy-trans-cinnamate [periplasm] <=> 3,4-Dihydroxy-trans-cinnamate [cytosol]. DHCINM transport via diffusion   periplasm, no gene assigned.
- H+ [periplasm] + 4-Hydroxybenzaldehyde [periplasm] => H+ [cytosol] + 4-Hydroxybenzaldehyde [cytosol]. 4-hydroxybenzoaldehyde transport in via proton symport  (periplasm), no gene assigned.
- H+ [periplasm] + 4-Hydroxyphenylacetate [periplasm] => H+ [cytosol] + 4-Hydroxyphenylacetate [cytosol]. 4 hydroxyphenylacetate transport in via proton symport periplasm, encoded by WP_069203903.1 or WP_069205788.1.
- Phosphoenolpyruvate [cytosol] + N-Acetyl-D-glucosamine [periplasm] => N-Acetyl-D-glucosamine 6-phosphate [cytosol] + Pyruvate [cytosol]. N-Acetyl-D-glucosamine transport via PEP:Pyr PTS  (periplasm), encoded by WP_069203534.1 and WP_069203904.1 and WP_069205504.1.
- Acetate [periplasm] + H+ [periplasm] <=> Acetate [cytosol] + H+ [cytosol]. Acetate reversible transport via proton symport (periplasm), encoded by WP_083224406.1.
- Acetate [periplasm] + Sodium [periplasm] <=> Acetate [cytosol] + Sodium [cytosol]. Na+/Acetate symport (periplasm), encoded by WP_083224875.1.
- Adenine [periplasm] + H+ [periplasm] <=> Adenine [cytosol] + H+ [cytosol]. Adenine transport via proton symport (reversible) (periplasm), encoded by WP_069204440.1.
- 2-Oxoglutarate [periplasm] + H+ [periplasm] <=> 2-Oxoglutarate [cytosol] + H+ [cytosol]. 2-oxoglutarate reversible transport via symport (periplasm), encoded by WP_069207250.1 or WP_083224729.1.
- ATP [cytosol] + H2O [cytosol] + D-Alanyl-D-alanine [periplasm] => ADP [cytosol] + D-Alanyl-D-alanine [cytosol] + H+ [cytosol] + Phosphate [cytosol]. D-alanyl-D-alanine (DalaDala) transport via ABC system (periplasm), no gene assigned.
- L-Arabinose [cytosol] + H+ [periplasm] => H+ [cytosol] + L-Arabinose [periplasm]. L-arabinose transport via proton antiport (periplasm), encoded by WP_069204913.1.
- Arsenite [cytosol] + ATP [cytosol] + H2O [cytosol] => ADP [cytosol] + H+ [cytosol] + Phosphate [cytosol] + Arsenite [periplasm]. Arsenite efflux via ATP hydrolysis (periplasm) (EC 3.6.3.16), encoded by WP_069207160.1.
- H+ [periplasm] + Arsenate [periplasm] <=> Arsenate [cytosol] + H+ [cytosol]. Arsenate reversible transport via symport (periplasm), encoded by WP_069205284.1.
- L-Aspartate [periplasm] + 2 H+ [periplasm] => L-Aspartate [cytosol] + 2 H+ [cytosol]. Aspartate transport via proton symport (2 H) (periplasm), encoded by WP_083224406.1.
- L-Aspartate [periplasm] + H+ [periplasm] => L-Aspartate [cytosol] + H+ [cytosol]. L-aspartate transport in via proton symport (periplasm), encoded by WP_069205410.1.
- ATP [cytosol] + H2O [cytosol] + Butanesulfonate [periplasm] => ADP [cytosol] + Butanesulfonate [cytosol] + H+ [cytosol] + Phosphate [cytosol]. Butanesulfonate transport via ABC system (periplasm), encoded by (WP_069205756.1 and WP_069205757.1 and WP_083224716.1) or (WP_069205756.1 and WP_069205757.1 and WP_083224718.1) or (WP_069205756.1 and WP_069205757.1 and WP_083224719.1).
- H+ [periplasm] + Benzyl alcohol [periplasm] => H+ [cytosol] + Benzyl alcohol [cytosol]. Benzyl alcohol transport in via proton symport (periplasm), no gene assigned.
- H+ [periplasm] + Benzoate [periplasm] => H+ [cytosol] + Benzoate [cytosol]. Benzoate transport in via proton symport (periplasm), encoded by WP_069204915.1 or WP_083224406.1.
- ATP [cytosol] + H2O [cytosol] + Calcium [periplasm] => ADP [cytosol] + Calcium [cytosol] + H+ [cytosol] + Phosphate [cytosol]. Calcium transport via ABC system (periplasm) (EC 3.6.3.8), encoded by WP_069203747.1.
- Cadmium [cytosol] + H+ [periplasm] + Potassium [periplasm] => H+ [cytosol] + Potassium [cytosol] + Cadmium [periplasm]. Cadmium (Cd+2) transport out via proton antiport (periplasm), encoded by WP_069205709.1 and WP_069205711.1 and WP_069207681.1 and WP_083224426.1.
- Citrate [periplasm] + H+ [periplasm] => Citrate [cytosol] + H+ [cytosol]. CITt kt, encoded by WP_069203204.1.
- CO2 [periplasm] <=> CO2 [cytosol]. CO2 transporter via diffusion (periplasm), spontaneous (no gene).
- Co2+ [cytosol] + H+ [periplasm] + Potassium [periplasm] => H+ [cytosol] + Potassium [cytosol] + Co2+ [periplasm]. Cobalt transport out via proton antiporter (periplasm), encoded by WP_069205709.1 and WP_069205711.1 and WP_069207681.1 and WP_083224426.1.
- D-Carnitine [periplasm] + H+ [periplasm] <=> D-Carnitine [cytosol] + H+ [cytosol]. D-carnitine outward transport (H+ antiport), encoded by WP_069207250.1.
- L-Carnitine [periplasm] + H+ [periplasm] <=> L-Carnitine [cytosol] + H+ [cytosol]. L-carnitine outward transport (H+ antiport), encoded by WP_069207250.1.
- D-Alanine [periplasm] + H+ [periplasm] => D-Alanine [cytosol] + H+ [cytosol]. D-alanine transport in via proton symport (periplasm), no gene assigned.
- H+ [periplasm] + 1-deoxy-D-xylulose [periplasm] => 1-deoxy-D-xylulose [cytosol] + H+ [cytosol]. 1-deoxy-d-xyluose transport, no gene assigned.
- ATP [cytosol] + H2O [cytosol] + Ethanesulfonate [periplasm] => ADP [cytosol] + Ethanesulfonate [cytosol] + H+ [cytosol] + Phosphate [cytosol]. Ethanesulfonate transport via ABC system (periplasm), encoded by (WP_069205756.1 and WP_069205757.1 and WP_083224716.1) or (WP_069205756.1 and WP_069205757.1 and WP_083224718.1) or (WP_069205756.1 and WP_069205757.1 and WP_083224719.1).
- Ethanol [periplasm] <=> Ethanol [cytosol]. Ethanol reversible transport via diffusion (periplasm), spontaneous (no gene).
- ATP [cytosol] + CoA [cytosol] + H+ [periplasm] + Isobutyrate [periplasm] => AMP [cytosol] + H+ [cytosol] + Diphosphate [cytosol] + Isobutyryl-CoA [cytosol]. Fatty-acid--CoA ligase (isobutanoate transport via vectoral Co-A coupling), encoded by WP_069207435.1.
- ATP [cytosol] + CoA [cytosol] + Butyrate (n-C4:0) [periplasm] + H+ [periplasm] => AMP [cytosol] + Butanoyl-CoA [cytosol] + H+ [cytosol] + Diphosphate [cytosol]. Fatty-acid--CoA ligase (butanoate transport via vectoral Co-A coupling), encoded by WP_069207435.1.
- ATP [cytosol] + CoA [cytosol] + H+ [periplasm] + 3-Methylbutanoic acid [periplasm] => AMP [cytosol] + H+ [cytosol] + Diphosphate [cytosol] + Isovaleryl-CoA [cytosol]. Fatty-acid--CoA ligase (isovalerate transport via vectoral Co-A coupling), encoded by WP_069207435.1.
- Fe2+ [cytosol] + H+ [periplasm] + Potassium [periplasm] => H+ [cytosol] + Potassium [cytosol] + Fe2+ [periplasm]. Iron(II) transport out via antiport (periplasm), encoded by WP_069205709.1 and WP_069205711.1 and WP_069207681.1 and WP_083224426.1.
- ATP [cytosol] + Enterochelin [cytosol] + H2O [cytosol] => ADP [cytosol] + H+ [cytosol] + Phosphate [cytosol] + Enterochelin [periplasm]. Enterochelin transport2 via ABC system periplasm, encoded by WP_083224767.1.
- Ferulate [periplasm] <=> Ferulate [cytosol]. Ferulate transport via diffusion   periplasm, no gene assigned.
- L-Fucose [periplasm] + H+ [periplasm] <=> L-Fucose [cytosol] + H+ [cytosol]. L-fucose transport via proton symport (periplasm), encoded by WP_069206037.1.
- Fumarate [periplasm] + 2 H+ [periplasm] => Fumarate [cytosol] + 2 H+ [cytosol]. Fumarate transport via proton symport (2 H) (periplasm), encoded by WP_083224406.1.
- L-Galactonate [periplasm] + H+ [periplasm] => L-Galactonate [cytosol] + H+ [cytosol]. L-galactonate transport via proton symport (periplasm), encoded by WP_069205525.1 or WP_069205788.1.
- D-Galacturonate [periplasm] + H+ [periplasm] <=> D-Galacturonate [cytosol] + H+ [cytosol]. D-galacturonate transport via proton symport, reversible (periplasm), encoded by WP_069203271.1 or WP_069206822.1.
- D-Gluconate [periplasm] + H+ [periplasm] <=> D-Gluconate [cytosol] + H+ [cytosol]. D-gluconate transport via proton symport, reversible (periplasm), encoded by WP_069205825.1.
- D-Glucose [periplasm] + H+ [periplasm] => D-Glucose [cytosol] + H+ [cytosol]. D-glucose transport in via proton symport (periplasm), encoded by WP_083224568.1.
- D-Glucuronate [periplasm] + H+ [periplasm] <=> D-Glucuronate [cytosol] + H+ [cytosol]. D-glucuronate transport via proton symport, reversible (periplasm), encoded by WP_069203271.1 or WP_069206822.1.
- L-Glutamate [periplasm] + H+ [periplasm] <=> L-Glutamate [cytosol] + H+ [cytosol]. L-glutamate transport via proton symport, reversible (periplasm), encoded by WP_069205410.1.
- Glycolate [periplasm] + H+ [periplasm] <=> Glycolate [cytosol] + H+ [cytosol]. Glycolate transport via proton symport, reversible (periplasm), no gene assigned.
- Glycolate [periplasm] + Sodium [periplasm] => Glycolate [cytosol] + Sodium [cytosol]. Glycolate transport via sodium symport (periplasm), encoded by WP_083224875.1.
- Glycerol [cytosol] <=> Glycerol [periplasm]. Glycerol transport via channel (periplasm), spontaneous (no gene).
- Guanine [periplasm] <=> Guanine [cytosol]. Guanine transport via diffusion (periplasm), no gene assigned.
- H2O [periplasm] <=> H2O [cytosol]. H2O transport via diffusion (periplasm), spontaneous (no gene).
- H+ [periplasm] + Hexanoate (n-C6:0) [periplasm] <=> H+ [cytosol] + Hexanoate (n-C6:0) [cytosol]. Hexanoate transport via proton symport, reversible (periplasm), no gene assigned.
- L-Homoserine [cytosol] + H+ [periplasm] => H+ [cytosol] + L-Homoserine [periplasm]. L-homoserineserine efflux via proton symport, encoded by WP_069203663.1 or WP_069206163.1.
- H+ [periplasm] + Isocitrate [periplasm] <=> H+ [cytosol] + Isocitrate [cytosol]. ICITt kt, encoded by WP_069203204.1.
- ATP [cytosol] + H2O [cytosol] + Isethionic acid [periplasm] => ADP [cytosol] + H+ [cytosol] + Isethionic acid [cytosol] + Phosphate [cytosol]. Isethionate transport via ABC system (periplasm), encoded by (WP_069205756.1 and WP_069205757.1 and WP_083224716.1) or (WP_069205756.1 and WP_069205757.1 and WP_083224718.1) or (WP_069205756.1 and WP_069205757.1 and WP_083224719.1).
- Lactose [cytosol] + H+ [periplasm] => H+ [cytosol] + Lactose [periplasm]. Lactose transport via proton aniport (periplasm), encoded by WP_069204913.1.
- 2 H+ [periplasm] + L-Malate [periplasm] => 2 H+ [cytosol] + L-Malate [cytosol]. Malate transport via proton symport (2 H) (periplasm), encoded by WP_083224406.1.
- Methanol [periplasm] <=> Methanol [cytosol]. Methanol reversible transport via diffusion (periplasm), spontaneous (no gene).
- ATP [cytosol] + H2O [cytosol] + Methanesulfonate [periplasm] => ADP [cytosol] + H+ [cytosol] + Methanesulfonate [cytosol] + Phosphate [cytosol]. Methanesulfonate transport via ABC system (periplasm), encoded by (WP_069205756.1 and WP_069205757.1 and WP_083224716.1) or (WP_069205756.1 and WP_069205757.1 and WP_083224718.1) or (WP_069205756.1 and WP_069205757.1 and WP_083224719.1).
- Nickel [cytosol] + H+ [periplasm] + Potassium [periplasm] => H+ [cytosol] + Potassium [cytosol] + Nickel [periplasm]. Nickel transport out via antiport (periplasm), encoded by WP_069205709.1 and WP_069205711.1 and WP_069207681.1 and WP_083224426.1.
- 2 H+ [periplasm] + Oxaloacetate [periplasm] => 2 H+ [cytosol] + Oxaloacetate [cytosol]. Oxaloacetate transport via proton symport 2 H  periplasm, encoded by WP_069206163.1 or WP_083224406.1.
- 2 H+ [periplasm] + Orotate [periplasm] => 2 H+ [cytosol] + Orotate [cytosol]. Orotate transport via proton symport (2 H) (periplasm), encoded by WP_083224406.1.
- Formate [cytosol] + Oxalate [periplasm] <=> Oxalate [cytosol] + Formate [periplasm]. Oxalate:Formate antiporter (periplasm), no gene assigned.
- ATP [cytosol] + H2O [cytosol] + 1,2-didodecanoyl-sn-glycerol 3-phosphate [cytosol] => ADP [cytosol] + H+ [cytosol] + Phosphate [cytosol] + 1,2-didodecanoyl-sn-glycerol 3-phosphate [periplasm]. Phosphatidate transport via ABC system (n-C12:0, periplasm), encoded by WP_069206721.1 or WP_083224908.1.
- ATP [cytosol] + H2O [cytosol] + 1,2-ditetradecanoyl-sn-glycerol 3-phosphate [cytosol] => ADP [cytosol] + H+ [cytosol] + Phosphate [cytosol] + 1,2-ditetradecanoyl-sn-glycerol 3-phosphate [periplasm]. Phosphatidate transport via ABC system (n-C14:0, periplasm), encoded by WP_069206721.1 or WP_083224908.1.
- ATP [cytosol] + H2O [cytosol] + 1,2-ditetradec-7-enoyl-sn-glycerol 3-phosphate [cytosol] => ADP [cytosol] + H+ [cytosol] + Phosphate [cytosol] + 1,2-ditetradec-7-enoyl-sn-glycerol 3-phosphate [periplasm]. Phosphatidate transport via ABC system (n-C14:1, periplasm), encoded by WP_069206721.1 or WP_083224908.1.
- ATP [cytosol] + H2O [cytosol] + 1,2-dihexadecanoyl-sn-glycerol 3-phosphate [cytosol] => ADP [cytosol] + H+ [cytosol] + Phosphate [cytosol] + 1,2-dihexadecanoyl-sn-glycerol 3-phosphate [periplasm]. Phosphatidate transport via ABC system (n-C16:0, periplasm), encoded by WP_069206721.1 or WP_083224908.1.
- ATP [cytosol] + H2O [cytosol] + 1,2-dihexadec-9-enoyl-sn-glycerol 3-phosphate [cytosol] => ADP [cytosol] + H+ [cytosol] + Phosphate [cytosol] + 1,2-dihexadec-9-enoyl-sn-glycerol 3-phosphate [periplasm]. Phosphatidate transport via ABC system (n-C16:1, periplasm), encoded by WP_069206721.1 or WP_083224908.1.
- ATP [cytosol] + H2O [cytosol] + 1,2-dioctadecanoyl-sn-glycerol 3-phosphate [cytosol] => ADP [cytosol] + H+ [cytosol] + Phosphate [cytosol] + 1,2-dioctadecanoyl-sn-glycerol 3-phosphate [periplasm]. Phosphatidate transport via ABC system (n-C18:0, periplasm), encoded by WP_069206721.1 or WP_083224908.1.
- ATP [cytosol] + H2O [cytosol] + 1,2-dioctadec-11-enoyl-sn-glycerol 3-phosphate [cytosol] => ADP [cytosol] + H+ [cytosol] + Phosphate [cytosol] + 1,2-dioctadec-11-enoyl-sn-glycerol 3-phosphate [periplasm]. Phosphatidate transport via ABC system (n-C18:1, periplasm), encoded by WP_069206721.1 or WP_083224908.1.
- Sodium [periplasm] + Phenylacetic acid [periplasm] <=> Sodium [cytosol] + Phenylacetic acid [cytosol]. Phenylacetic acid transport via sodium symport MSF, encoded by WP_083224875.1.
- ATP [cytosol] + H2O [cytosol] + Phosphatidylethanolamine (didodecanoyl, n-C12:0) [cytosol] => ADP [cytosol] + H+ [cytosol] + Phosphate [cytosol] + Phosphatidylethanolamine (didodecanoyl, n-C12:0) [periplasm]. Phosphatidylethanolamine transport via ABC system (n-C12:0, periplasm), encoded by WP_069206721.1 or WP_083224908.1.
- ATP [cytosol] + H2O [cytosol] + Phosphatidylethanolamine (ditetradecanoyl, n-C14:0) [cytosol] => ADP [cytosol] + H+ [cytosol] + Phosphate [cytosol] + Phosphatidylethanolamine (ditetradecanoyl, n-C14:0) [periplasm]. Phosphatidylethanolamine transport via ABC system (n-C14:0, periplasm), encoded by WP_069206721.1 or WP_083224908.1.
- ATP [cytosol] + H2O [cytosol] + Phosphatidylethanolamine (ditetradec-7-enoyl, n-C14:1) [cytosol] => ADP [cytosol] + H+ [cytosol] + Phosphate [cytosol] + Phosphatidylethanolamine (ditetradec-7-enoyl, n-C14:1) [periplasm]. Phosphatidylethanolamine transport via ABC system (n-C14:1, periplasm), encoded by WP_069206721.1 or WP_083224908.1.
- ATP [cytosol] + H2O [cytosol] + Phosphatidylethanolamine (dihexadecanoyl, n-C16:0) [cytosol] => ADP [cytosol] + H+ [cytosol] + Phosphate [cytosol] + Phosphatidylethanolamine (dihexadecanoyl, n-C16:0) [periplasm]. Phosphatidylethanolamine transport via ABC system (n-C16:0, periplasm), encoded by WP_069206721.1 or WP_083224908.1.
- ATP [cytosol] + H2O [cytosol] + Phosphatidylethanolamine (dihexadec-9enoyl, n-C16:1) [cytosol] => ADP [cytosol] + H+ [cytosol] + Phosphate [cytosol] + Phosphatidylethanolamine (dihexadec-9enoyl, n-C16:1) [periplasm]. Phosphatidylethanolamine transport via ABC system (n-C16:1, periplasm), encoded by WP_069206721.1 or WP_083224908.1.
- ATP [cytosol] + H2O [cytosol] + Phosphatidylethanolamine (dioctadecanoyl, n-C18:0) [cytosol] => ADP [cytosol] + H+ [cytosol] + Phosphate [cytosol] + Phosphatidylethanolamine (dioctadecanoyl, n-C18:0) [periplasm]. Phosphatidylethanolamine transport via ABC system (n-C18:0, periplasm), encoded by WP_069206721.1 or WP_083224908.1.
- ATP [cytosol] + H2O [cytosol] + Phosphatidylethanolamine (dioctadec-11-enoyl, n-C18:1) [cytosol] => ADP [cytosol] + H+ [cytosol] + Phosphate [cytosol] + Phosphatidylethanolamine (dioctadec-11-enoyl, n-C18:1) [periplasm]. Phosphatidylethanolamine transport via ABC system (n-C18:1, periplasm), encoded by WP_069206721.1 or WP_083224908.1.
- ATP [cytosol] + H2O [cytosol] + Phosphatidylglycerol (didodecanoyl, n-C12:0) [cytosol] => ADP [cytosol] + H+ [cytosol] + Phosphate [cytosol] + Phosphatidylglycerol (didodecanoyl, n-C12:0) [periplasm]. Phosphatidylglycerol transport via ABC system (n-C12:0, periplasm), encoded by WP_069206721.1 or WP_083224908.1.
- ATP [cytosol] + H2O [cytosol] + Phosphatidylglycerol (ditetradecanoyl, n-C14:0) [cytosol] => ADP [cytosol] + H+ [cytosol] + Phosphate [cytosol] + Phosphatidylglycerol (ditetradecanoyl, n-C14:0) [periplasm]. Phosphatidylglycerol transport via ABC system (n-C14:0, periplasm), encoded by WP_069206721.1 or WP_083224908.1.
- ATP [cytosol] + H2O [cytosol] + Phosphatidylglycerol (ditetradec-7-enoyl, n-C14:1) [cytosol] => ADP [cytosol] + H+ [cytosol] + Phosphate [cytosol] + Phosphatidylglycerol (ditetradec-7-enoyl, n-C14:1) [periplasm]. Phosphatidylglycerol transport via ABC system (n-C14:1, periplasm), encoded by WP_069206721.1 or WP_083224908.1.
- ATP [cytosol] + H2O [cytosol] + Phosphatidylglycerol (dihexadecanoyl, n-C16:0) [cytosol] => ADP [cytosol] + H+ [cytosol] + Phosphate [cytosol] + Phosphatidylglycerol (dihexadecanoyl, n-C16:0) [periplasm]. Phosphatidylglycerol transport via ABC system (n-C16:0, periplasm), encoded by WP_069206721.1 or WP_083224908.1.
- ATP [cytosol] + H2O [cytosol] + Phosphatidylglycerol (dihexadec-9-enoyl, n-C16:1) [cytosol] => ADP [cytosol] + H+ [cytosol] + Phosphate [cytosol] + Phosphatidylglycerol (dihexadec-9-enoyl, n-C16:1) [periplasm]. Phosphatidylglycerol transport via ABC system (n-C16:1, periplasm), encoded by WP_069206721.1 or WP_083224908.1.
- ATP [cytosol] + H2O [cytosol] + Phosphatidylglycerol (dioctadecanoyl, n-C18:0) [cytosol] => ADP [cytosol] + H+ [cytosol] + Phosphate [cytosol] + Phosphatidylglycerol (dioctadecanoyl, n-C18:0) [periplasm]. Phosphatidylglycerol transport via ABC system (n-C18:0, periplasm), encoded by WP_069206721.1 or WP_083224908.1.
- ATP [cytosol] + H2O [cytosol] + Phosphatidylglycerol (dioctadec-11-enoyl, n-C18:1) [cytosol] => ADP [cytosol] + H+ [cytosol] + Phosphate [cytosol] + Phosphatidylglycerol (dioctadec-11-enoyl, n-C18:1) [periplasm]. Phosphatidylglycerol transport via ABC system (n-C18:1, periplasm), encoded by WP_069206721.1 or WP_083224908.1.
- ATP [cytosol] + H2O [cytosol] + Phosphatidylglycerophosphate (didodecanoyl, n-C12:0) [cytosol] => ADP [cytosol] + H+ [cytosol] + Phosphate [cytosol] + Phosphatidylglycerophosphate (didodecanoyl, n-C12:0) [periplasm]. Phosphatidylglycerophosphate transport via ABC system (n-C12:0, periplasm), encoded by WP_069206721.1 or WP_083224908.1.
- ATP [cytosol] + H2O [cytosol] + Phosphatidylglycerophosphate (ditetradecanoyl, n-C14:0) [cytosol] => ADP [cytosol] + H+ [cytosol] + Phosphate [cytosol] + Phosphatidylglycerophosphate (ditetradecanoyl, n-C14:0) [periplasm]. Phosphatidylglycerophosphate transport via ABC system (n-C14:0, periplasm), encoded by WP_069206721.1 or WP_083224908.1.
- ATP [cytosol] + H2O [cytosol] + Phosphatidylglycerophosphate (ditetradec-7-enoyl, n-C14:1) [cytosol] => ADP [cytosol] + H+ [cytosol] + Phosphate [cytosol] + Phosphatidylglycerophosphate (ditetradec-7-enoyl, n-C14:1) [periplasm]. Phosphatidylglycerophosphate transport via ABC system (n-C14:1, periplasm), encoded by WP_069206721.1 or WP_083224908.1.
- ATP [cytosol] + H2O [cytosol] + Phosphatidylglycerophosphate (dihexadecanoyl, n-C16:0) [cytosol] => ADP [cytosol] + H+ [cytosol] + Phosphate [cytosol] + Phosphatidylglycerophosphate (dihexadecanoyl, n-C16:0) [periplasm]. Phosphatidylglycerophosphate transport via ABC system (n-C16:0, periplasm), encoded by WP_069206721.1 or WP_083224908.1.
- ATP [cytosol] + H2O [cytosol] + Phosphatidylglycerophosphate (dihexadec-9-enoyl, n-C16:1) [cytosol] => ADP [cytosol] + H+ [cytosol] + Phosphate [cytosol] + Phosphatidylglycerophosphate (dihexadec-9-enoyl, n-C16:1) [periplasm]. Phosphatidylglycerophosphate transport via ABC system (n-C16:1, periplasm), encoded by WP_069206721.1 or WP_083224908.1.
- ATP [cytosol] + H2O [cytosol] + Phosphatidylglycerophosphate (dioctadecanoyl, n-C18:0) [cytosol] => ADP [cytosol] + H+ [cytosol] + Phosphate [cytosol] + Phosphatidylglycerophosphate (dioctadecanoyl, n-C18:0) [periplasm]. Phosphatidylglycerophosphate transport via ABC system (n-C18:0, periplasm), encoded by WP_069206721.1 or WP_083224908.1.
- ATP [cytosol] + H2O [cytosol] + Phosphatidylglycerophosphate (dioctadec-11-enoyl, n-C18:1) [cytosol] => ADP [cytosol] + H+ [cytosol] + Phosphate [cytosol] + Phosphatidylglycerophosphate (dioctadec-11-enoyl, n-C18:1) [periplasm]. Phosphatidylglycerophosphate transport via ABC system (n-C18:1, periplasm), encoded by WP_069206721.1 or WP_083224908.1.
- H2O [cytosol] + Diphosphate [cytosol] => 2 Phosphate [cytosol] + H+ [periplasm]. Inorganic diphosphatase (one proton translocation) (periplasm) (EC 3.6.1.1), encoded by WP_069203648.1.
- H+ [periplasm] + Propionate (n-C3:0) [periplasm] => H+ [cytosol] + Propionate (n-C3:0) [cytosol]. H+/Propionate symporter (periplasm), no gene assigned.
- ATP [cytosol] + H2O [cytosol] + L-Proline [periplasm] => ADP [cytosol] + H+ [cytosol] + Phosphate [cytosol] + L-Proline [cytosol]. L-proline transport via ABC system (periplasm), no gene assigned.
- H+ [periplasm] + L-Proline [periplasm] <=> H+ [cytosol] + L-Proline [cytosol]. L-proline reversible transport via proton symport (periplasm), encoded by WP_069207250.1.
- ATP [cytosol] + H2O [cytosol] + L-Prolinylglycine [periplasm] => ADP [cytosol] + H+ [cytosol] + Phosphate [cytosol] + L-Prolinylglycine [cytosol]. L-Prolinylglycine (Pro-Gly) transport via ABC system (periplasm), no gene assigned.
- ATP [cytosol] + H2O [cytosol] + D-Ribose [periplasm] => ADP [cytosol] + H+ [cytosol] + Phosphate [cytosol] + D-Ribose [cytosol]. D-ribose transport via ABC system (periplasm) (EC 3.6.3.17), encoded by WP_069203225.1.
- ATP [cytosol] + H2O [cytosol] + Salmochelin-S4 [cytosol] => ADP [cytosol] + H+ [cytosol] + Phosphate [cytosol] + Salmochelin-S4 [periplasm]. Salmochelin S4 transport via ABC system periplasm, encoded by WP_083224767.1.
- 2 H+ [periplasm] + Succinate [periplasm] => 2 H+ [cytosol] + Succinate [cytosol]. Succinate transport via proton symport (2 H) (periplasm), encoded by WP_083224406.1.
- ATP [cytosol] + H2O [cytosol] + Sulfoacetate [periplasm] => ADP [cytosol] + H+ [cytosol] + Phosphate [cytosol] + Sulfoacetate [cytosol]. Sulfoacetate transport via ABC system (periplasm), encoded by (WP_069205756.1 and WP_069205757.1 and WP_083224716.1) or (WP_069205756.1 and WP_069205757.1 and WP_083224718.1) or (WP_069205756.1 and WP_069205757.1 and WP_083224719.1).
- ATP [cytosol] + H2O [cytosol] + Taurine [periplasm] => ADP [cytosol] + H+ [cytosol] + Phosphate [cytosol] + Taurine [cytosol]. Taurine transport via ABC system (periplasm) (EC 3.6.3.36), encoded by WP_069205756.1 and WP_069205757.1 and WP_083224716.1.
- H+ [periplasm] + Vanillate [periplasm] <=> H+ [cytosol] + Vanillate [cytosol]. Vanillateproton symport transport, encoded by WP_069203229.1.
- H+ [periplasm] + Vanillin [periplasm] <=> H+ [cytosol] + Vanillin [cytosol]. Vanillinproton symport transport, encoded by WP_069203229.1.
- H+ [periplasm] + D-Xylose [periplasm] => H+ [cytosol] + D-Xylose [cytosol]. D-xylose transport in via proton symport (periplasm), encoded by WP_083224962.1.
- Zinc [cytosol] + H+ [periplasm] + Potassium [periplasm] => H+ [cytosol] + Potassium [cytosol] + Zinc [periplasm]. Zinc transport out via antiport (periplasm), encoded by WP_069205709.1 and WP_069205711.1 and WP_069207681.1 and WP_083224426.1.
- ATP [cytosol] + H2O [cytosol] + L-Cysteine [periplasm] => ADP [cytosol] + L-Cysteine [cytosol] + H+ [cytosol] + Phosphate [cytosol]. L-cysteine uptake via ABC system (periplasm) (EC 3.6.3.21), no gene assigned.
- L-Cysteine [cytosol] => L-Cysteine [periplasm]. L-cysteine export via facilitated transport, encoded by WP_069203829.1.
- H+ [periplasm] + D Arabinose [periplasm] => H+ [cytosol] + D Arabinose [cytosol]. D-arabinose transport via proton symport (periplasm), encoded by WP_069206652.1.
- H+ [periplasm] + D Arabinose [cytosol] => H+ [cytosol] + D Arabinose [periplasm]. D-arabinose transport via proton antiport (periplasm), encoded by WP_069204913.1 or WP_083224450.1.
- H+ [cytosol] + Indole [cytosol] => H+ [periplasm] + Indole [periplasm]. Indole transport via proton symport, irreversible (periplasm), encoded by WP_069203709.1 or (WP_069203708.1 and WP_069203709.1) or (WP_069203708.1 and WP_069207284.1) or (WP_069203708.1 and WP_069206622.1 and WP_069207284.1).
- H+ [periplasm] + Indole [periplasm] <=> H+ [cytosol] + Indole [cytosol]. Indole transport via proton symport, reversible (periplasm), no gene assigned.
- H+ [periplasm] + Melibiose [periplasm] => H+ [cytosol] + Melibiose [cytosol]. Melibiose transport in via symport (periplasm), encoded by WP_069207296.1.
- Melibiose [cytosol] + H+ [periplasm] => H+ [cytosol] + Melibiose [periplasm]. Melibiose transport in via antiport (periplasm), encoded by WP_069204913.1.
- ATP [cytosol] + H2O [cytosol] + L-Threonine [periplasm] => ADP [cytosol] + H+ [cytosol] + Phosphate [cytosol] + L-Threonine [cytosol]. L-threonine transport via ABC system (periplasm), no gene assigned.
- L-Threonine [cytosol] + H+ [periplasm] => H+ [cytosol] + L-Threonine [periplasm]. L-threonine efflux transport via proton antiport (periplasm), encoded by WP_069206163.1.